Alanine, aspartate and glutamate metabolism - Thiohalocapsa sp. PB-PSB1
KEGG pathway thip00250
Organism: Thiohalocapsa sp. PB-PSB1 (Prokaryotes > Bacteria > other Gammaproteobacteria > Thiohalocapsa)
Genes are placed on KEGG's reference pathway by orthology. The organism may not use every step.
Class: Metabolism > Amino acid metabolism

[GABA (gamma-Aminobutyrate) shunt (module M00027, partly present)]
Step 1: L-Glutamate => 4-Aminobutanoate. L-Glutamate <=> 4-Aminobutanoate + CO2 (R00261, EC 4.1.1.15). Catalysed by glutamate decarboxylase: N838_05190, N838_13605.
Step 2: 4-Aminobutanoate <=> Succinate semialdehyde. Reaction R01648 or R10178. No gene is listed for this step.
Step 3: Succinate semialdehyde => Succinate. Succinate semialdehyde + NAD+ + H2O <=> Succinate + NADH + H+ (R00713, EC 1.2.1.16). Catalysed by succinate-semialdehyde dehydrogenase / glutarate-semialdehyde dehydrogenase: N838_16070. Alternatively: Succinate semialdehyde + NADP+ + H2O <=> Succinate + NADPH + H+ (R00714, EC 1.2.1.16, 1.2.1.79). Catalysed by succinate-semialdehyde dehydrogenase / glutarate-semialdehyde dehydrogenase: N838_16070.

[Further reactions]
* L-Glutamate <=> Ammonia + 2-Oxoglutarate. L-Glutamate + NADP+ + H2O <=> 2-Oxoglutarate + Ammonia + NADPH + H+ (R00248, EC 1.4.1.13, 1.4.1.4). Catalysed by glutamate dehydrogenase (NADP+): gdhA (N838_07115); glutamate synthase (NADPH) large chain: gltB (N838_29630); glutamate synthase (NADPH) small chain: N838_29625.
* L-Glutamine + 2-Oxoglutarate => L-Glutamate. 2 L-Glutamate + NADP+ <=> L-Glutamine + 2-Oxoglutarate + NADPH + H+ (R00114, EC 1.4.1.13). Catalysed by glutamate synthase (NADPH) large chain: gltB; glutamate synthase (NADPH) small chain: N838_29625.
* L-Glutamate => L-Glutamine. ATP + L-Glutamate + Ammonia <=> ADP + Orthophosphate + L-Glutamine (R00253, EC 6.3.1.2). Catalysed by glutamine synthetase: glnA (N838_09555).
* L-Glutamine => Ammonia + L-Glutamate. L-Glutamine + H2O <=> L-Glutamate + Ammonia (R00256, EC 3.5.1.2, 6.3.5.5). Catalysed by glutaminase: N838_27540; carbamoyl-phosphate synthase large subunit: carB (N838_14605); carbamoyl-phosphate synthase small subunit: carA (N838_14600).
* L-Glutamine => Carbamoyl phosphate. 2 ATP + L-Glutamine + HCO3- + H2O <=> 2 ADP + Orthophosphate + L-Glutamate + Carbamoyl phosphate (R00575, EC 6.3.5.5). Catalysed by carbamoyl-phosphate synthase large subunit: carB; carbamoyl-phosphate synthase small subunit: carA.
* 2-Oxoglutaramate => 2-Oxoglutarate. 2-Oxoglutaramate + H2O <=> 2-Oxoglutarate + Ammonia (R00269, EC 3.5.1.3). Catalysed by omega-amidase: N838_24305.
* L-Glutamine => D-Glucosamine 6-phosphate. L-Glutamine + D-Fructose 6-phosphate <=> L-Glutamate + D-Glucosamine 6-phosphate (R00768, EC 2.6.1.16). Catalysed by glutamine---fructose-6-phosphate transaminase (isomerizing): glmS (N838_02175).
* L-Glutamine => 5-Phosphoribosylamine. 5-Phosphoribosylamine + Diphosphate + L-Glutamate <=> L-Glutamine + 5-Phospho-alpha-D-ribose 1-diphosphate + H2O (R01072, EC 2.4.2.14). Catalysed by amidophosphoribosyltransferase: purF (N838_17595).
* (S)-1-Pyrroline-5-carboxylate <=> L-Glutamate. (S)-1-Pyrroline-5-carboxylate + NAD+ + 2 H2O <=> L-Glutamate + NADH + H+ (R00707, EC 1.2.1.88). Catalysed by RHH-type transcriptional regulator, proline utilization regulon repressor / proline dehydrogenase / delta 1-pyrroline-5-carboxylate dehydrogenase: N838_06410.
* (S)-1-Pyrroline-5-carboxylate <=> L-Glutamate. (S)-1-Pyrroline-5-carboxylate + NADP+ + 2 H2O <=> L-Glutamate + NADPH + H+ (R00708, EC 1.2.1.88). Catalysed by RHH-type transcriptional regulator, proline utilization regulon repressor / proline dehydrogenase / delta 1-pyrroline-5-carboxylate dehydrogenase: N838_06410.
* Pyruvate => L-Alanine. L-Alanine + NAD+ + H2O <=> Pyruvate + Ammonia + NADH + H+ (R00396, EC 1.4.1.1). Catalysed by alanine dehydrogenase: ald (N838_27260).
* 2-Oxosuccinamate => Oxaloacetate. 2-Oxosuccinamate + H2O <=> Oxaloacetate + Ammonia (R00348, EC 3.5.1.3). Catalysed by omega-amidase: N838_24305.
* L-Aspartate <=> Oxaloacetate. L-Aspartate + 2-Oxoglutarate <=> Oxaloacetate + L-Glutamate (R00355, EC 2.6.1.1). Catalysed by aspartate aminotransferase: N838_08065.
* L-Aspartate => Oxaloacetate. L-Aspartate + H2O + Oxygen <=> Oxaloacetate + Ammonia + Hydrogen peroxide (R00357, EC 1.4.3.16). Catalysed by L-aspartate oxidase: nadB (N838_18520).
* L-Asparagine => L-Aspartate. L-Asparagine + H2O <=> L-Aspartate + Ammonia (R00485, EC 3.5.1.1). Catalysed by L-asparaginase / beta-aspartyl-peptidase: N838_14955, N838_17305.
* L-Aspartate <=> L-Asparagine. ATP + L-Aspartate + L-Glutamine + H2O <=> AMP + Diphosphate + L-Asparagine + L-Glutamate (R00578, EC 6.3.5.4). Catalysed by asparagine synthase (glutamine-hydrolysing): asnB (N838_24050), N838_29930, N838_31145, asnB (N838_01715), N838_02555, N838_03560, asnB (N838_03585), N838_04385, N838_11290, N838_18150, N838_18270.
* L-Aspartate => N6-(1,2-Dicarboxyethyl)-AMP. GTP + IMP + L-Aspartate <=> GDP + Orthophosphate + N6-(1,2-Dicarboxyethyl)-AMP (R01135, EC 6.3.4.4). Catalysed by adenylosuccinate synthase: N838_04015.
* N6-(1,2-Dicarboxyethyl)-AMP => Fumarate. N6-(1,2-Dicarboxyethyl)-AMP <=> Fumarate + AMP (R01083, EC 4.3.2.2). Catalysed by adenylosuccinate lyase: purB (N838_32550).
* L-Aspartate => N-Carbamoyl-L-aspartate. Carbamoyl phosphate + L-Aspartate <=> Orthophosphate + N-Carbamoyl-L-aspartate (R01397, EC 2.1.3.2). Catalysed by aspartate carbamoyltransferase catalytic subunit: N838_08280.
* L-Aspartate => N-(L-Arginino)succinate. ATP + L-Citrulline + L-Aspartate <=> AMP + Diphosphate + N-(L-Arginino)succinate (R01954, EC 6.3.4.5). Catalysed by argininosuccinate synthase: N838_13020.
* N-(L-Arginino)succinate => Fumarate. N-(L-Arginino)succinate <=> Fumarate + L-Arginine (R01086, EC 4.3.2.1). Catalysed by argininosuccinate lyase: argH (N838_19210).
